Organism: Pyrococcus abyssi GE5 Orsay, genome GCF_000195935.2 (Euryarchaeota); 4 of 10 orthologous groups of one pathway present.

- PorA, Pyruvate:ferredoxin oxidoreductase or related 2-oxoacid:ferredoxin oxidoreductase, alpha subunit (COG0674; EC 1.2.7.1): PAB_RS02695 (WP_010867628.1, 396 aa), PAB_RS02710 (WP_010867631.1, 385 aa), PAB_RS07325 (WP_010868478.1, 395 aa), PAB_RS07340 (WP_048147320.1, 394 aa)
  2 oxidized [2Fe-2S]-[ferredoxin] + pyruvate + CoA = 2 reduced [2Fe-2S]-[ferredoxin] + acetyl-CoA + CO2 + H(+)
- PorB, Pyruvate:ferredoxin oxidoreductase or related 2-oxoacid:ferredoxin oxidoreductase, beta subunit (COG1013; EC 1.2.7.1): PAB_RS02700 (WP_048146567.1, 283 aa), PAB_RS02715 (WP_010867632.1, 281 aa), PAB_RS07320 (WP_048146986.1, 331 aa), PAB_RS07335 (WP_010868480.1, 311 aa)
  2 oxidized [2Fe-2S]-[ferredoxin] + pyruvate + CoA = 2 reduced [2Fe-2S]-[ferredoxin] + acetyl-CoA + CO2 + H(+)
- PorG, Pyruvate:ferredoxin oxidoreductase or related 2-oxoacid:ferredoxin oxidoreductase, gamma subunit (COG1014; EC 1.2.7.1): PAB_RS01130 (WP_010867333.1, 194 aa), PAB_RS02705 (WP_010867630.1, 170 aa), PAB_RS02720 (WP_048146568.1, 182 aa), PAB_RS06965 (WP_010868412.1, 202 aa), PAB_RS07350 (WP_010868483.1, 185 aa)
  2 oxidized [2Fe-2S]-[ferredoxin] + pyruvate + CoA = 2 reduced [2Fe-2S]-[ferredoxin] + acetyl-CoA + CO2 + H(+)
- PorD, Pyruvate:ferredoxin oxidoreductase or related 2-oxoacid:ferredoxin oxidoreductase, delta subunit (COG1144; EC 1.2.7.1): PAB_RS07330 (WP_010868479.1, 105 aa), PAB_RS07345 (WP_010868482.1, 105 aa)
  2 oxidized [2Fe-2S]-[ferredoxin] + pyruvate + CoA = 2 reduced [2Fe-2S]-[ferredoxin] + acetyl-CoA + CO2 + H(+)
Not found in this genome: AcoB (COG0022), AceF (COG0508), AcoA (COG1071), PflD (COG1882), AceE (COG2609), PDC1 (COG3961)

Pathway or system: Pyruvate oxidation.
